One subsystem of EMBL GEMs Caldibacillus debilis DSM 16016, a genome-scale metabolic model of Caldibacillus debilis DSM 16016: 20 reactions and 5 genes.
The model file names no subsystems; reactions are grouped by the subsystem or pathway that their identifiers have in BiGG, VMH, KEGG or MetaCyc, so a group may be only a fragment of its pathway.

1. Cadmium (+2) transport in via permease (no H+)
   Cadmium [periplasm] → Cadmium [cytosol]
   Genes: WP_020154394.1

2. Chloride transport out via proton antiport (2:1) (periplasm)
   H+ [cytosol] + 2 Chloride [periplasm] → 2 Chloride [cytosol] + H+ [periplasm]

3. Cobalt transport in via permease (no H+)
   Co2+ [periplasm] → Co2+ [cytosol]
   Genes: WP_020154394.1

4. Cuprous Oxidase (Cu+1), EC 1.16.3
   4 Cu+ + 4 H+ + O2 → 4 Cu2+ + 2 H2O  (periplasm)
   Genes: WP_020155176.1

5. Copper transport in via permease (no H+)
   Cu2+ [periplasm] → Cu2+ [cytosol]
   Genes: WP_020154394.1

6. Iron (+2) transport in via permease (no H+)
   Fe2+ [periplasm] → Fe2+ [cytosol]
   Genes: WP_020154394.1

7. Fe-enterobactin transport via ABC system (periplasm), EC 3.6.3.34
   ATP [cytosol] + H2O [cytosol] + Fe-enterobactin [periplasm] → ADP [cytosol] + Fe-enterobactin [cytosol] + H+ [cytosol] + Phosphate [cytosol]

8. Fe-enterobactin reduction (Fe(III)-unloading)
   FADH2 + 2 Fe-enterobactin → 2 Enterochelin + FAD + 2 Fe2+ + 2 H+  (cytosol)

9. Glycosyl transferase
   Enterochelin + UDPglucose → H+ + UDP + Enterobactin monoglycosylated  (cytosol)

10. Glycosyl transferase
   UDPglucose + Enterobactin monoglycosylated → H+ + UDP + Salmochelin-S4  (cytosol)

11. Ferroxidase, EC 1.16.3.1
   4 Fe2+ + 4 H+ + O2 → 4 Fe3+ + 2 H2O  (periplasm)
   Genes: WP_020155176.1

12. Potassium transport out via proton antiport (periplasm)
   Potassium [cytosol] + H+ [periplasm] → H+ [cytosol] + Potassium [periplasm]
   Genes: WP_020155392.1

13. Magnesium (Mg+2) ABC transporter (ubtake, periplasm), EC 3.6.3.2
   ATP [cytosol] + H2O [cytosol] + Magnesium [periplasm] → ADP [cytosol] + H+ [cytosol] + Magnesium [cytosol] + Phosphate [cytosol]
   Genes: WP_020153324.1 or WP_020155308.1

14. Manganese transport in via permease (no H+)
   Mn2+ [periplasm] → Mn2+ [cytosol]
   Genes: WP_020154394.1

15. Sodium transport out via proton antiport (cytoplasm to periplasm)
   Sodium [cytosol] + H+ [periplasm] → H+ [cytosol] + Sodium [periplasm]
   Genes: WP_020155392.1

16. Ammonia reversible transport (periplasm)
   Ammonium [periplasm] ⇌ Ammonium [cytosol]
   Genes: none (spontaneous)

17. O2 transport via diffusion (periplasm)
   O2 [periplasm] ⇌ O2 [cytosol]
   Genes: none (spontaneous)

18. Salmochelin S4 transport secretion periplasm
   H+ [periplasm] + Salmochelin-S4 [periplasm] → H+ [cytosol] + Salmochelin-S4 [extracellular space]

19. Sulfate transport via ABC system (periplasm), EC 3.6.3.25
   ATP [cytosol] + H2O [cytosol] + Sulfate [periplasm] → ADP [cytosol] + H+ [cytosol] + Phosphate [cytosol] + Sulfate [cytosol]

20. Zinc transport in via permease (no H+)
   Zinc [periplasm] → Zinc [cytosol]
   Genes: WP_020154394.1

Subsystem: Inorganic Ion Transport and Metabolism